Ubiquinone biosynthesis in Kangiella profundi

Class: Cofactor biosynthesis. Proteins placed by automatic annotation (unreviewed entries).

Member: chorismate lyase (EC 4.1.3.40). Genes: ubiC (CW740_00460, A0A2K9A8Q1)
  chorismate = 4-hydroxybenzoate + pyruvate [RHEA:16505]
Member: 4-hydroxybenzoate polyprenyltransferase (EC 2.5.1.39). Genes: ubiA (CW740_00465, A0A2K9AYP9)
  all-trans-octaprenyl diphosphate + 4-hydroxybenzoate = 4-hydroxy-3-(all-trans-octaprenyl)benzoate + diphosphate [RHEA:27782]
Member: 2-methoxy-6-polyprenyl-1,4-benzoquinol methylase (EC 2.1.1.201); demethylmenaquinone methyltransferase (EC 2.1.1.163). Genes: ubiE (CW740_10550, A0A2K9B0K3)
  a 2-methoxy-6-(all-trans-polyprenyl)benzene-1,4-diol + S-adenosyl-L-methionine = a 5-methoxy-2-methyl-3-(all-trans-polyprenyl)benzene-1,4-diol + S-adenosyl-L-homocysteine + H(+) [RHEA:28286]
  a 2-demethylmenaquinol + S-adenosyl-L-methionine = a menaquinol + S-adenosyl-L-homocysteine + H(+) [RHEA:42640]
Member: 4-hydroxy-3-polyprenylbenzoate decarboxylase (EC 4.1.1.98). Genes: ubiD (CW740_12175, A0A2K9B1H9)
  a 4-hydroxy-3-(all-trans-polyprenyl)benzoate + H(+) = a 2-(all-trans-polyprenyl)phenol + CO2 [RHEA:41680]
Member: 3-demethylubiquinol 3-O-methyltransferase (EC 2.1.1.64); 2-polyprenyl-6-hydroxyphenol methylase (EC 2.1.1.222). Genes: ubiG (CW740_04095, A0A2K9ADK4)
  a 3-demethylubiquinol + S-adenosyl-L-methionine = a ubiquinol + S-adenosyl-L-homocysteine + H(+) [RHEA:44380]
  a 3-(all-trans-polyprenyl)benzene-1,2-diol + S-adenosyl-L-methionine = a 2-methoxy-6-(all-trans-polyprenyl)phenol + S-adenosyl-L-homocysteine + H(+) [RHEA:31411]
Member: 3-demethoxyubiquinol 3-hydroxylase (EC 1.14.99.60). Genes: coq7 (CW740_00955, A0A2K9AYW5)
  a 5-methoxy-2-methyl-3-(all-trans-polyprenyl)benzene-1,4-diol + AH2 + O2 = a 3-demethylubiquinol + A + H2O [RHEA:50908]
Other members. Genes: ubiK (CW740_00050, A0A2K9A4P2), ubiJ (CW740_10555, A0A2K9AAB1), ubiT (CW740_04365, A0A2K9AAS1), CW740_11555 (A0A2K9AAV5), CW740_11540 (A0A2K9AEJ8), ubiB (CW740_10560, A0A2K9AX01), ubiU (CW740_04375, A0A2K9AXC3), ubiV (CW740_04370, A0A2K9B0S3)
